Thymidylate biosynthesis in Robiginitalea biformata HTCC2501

Genome GCF_000024125.1 (Bacteroidota); 2 of 7 orthologous groups present.

- Dut, dUTP pyrophosphatase (dUTPase) (COG0756; EC 3.6.1.23): RB2501_RS03145 (WP_015753290.1, 144 aa)
  dUTP + H2O = dUMP + diphosphate + H(+)
- ThyA, Thymidylate synthase (COG0207; EC 2.1.1.45): RB2501_RS15570 (WP_015755837.1, 274 aa)
  dUMP + (6R)-5,10-methylene-5,6,7,8-tetrahydrofolate = 7,8-dihydrofolate + dTMP
Not found in this genome: NrdD (COG1328), Dcd (COG0717), Dut2 (COG4508), ThyX (COG1351), Tmk (COG0125)
